# Nucleotide excision repair - Rhodovulum sp. P5
KEGG pathway rhc03420
Organism: Rhodovulum sp. P5 (Prokaryotes > Bacteria > Alphaproteobacteria > Rhodovulum)
Genes are placed on KEGG's reference pathway by orthology. The organism may not use every step.
Class: Genetic Information Processing > Replication and repair

Genes:
* RGUI_0267: Transcription-repair coupling factor [K03723; EC 5.6.2.4]
* RGUI_3902: Excinuclease ABC subunit A [K03701]
* RGUI_0701: Excinuclease ABC subunit B [K03702]
* RGUI_2110: Excinuclease ABC subunit C [K03703]
* RGUI_1915: ATP-dependent DNA helicase UvrD/PcrA [K03657; EC 5.6.2.4]
* RGUI_0524: DNA polymerase I [K02335; EC 2.7.7.7]
* RGUI_0165: DNA ligase [K01972; EC 6.5.1.2]
